Organism: Geomonas limicola. Proteins placed by automatic annotation (unreviewed entries).

Sub-pathway: sirohydrochlorin from precorrin-2
Step 1 of 1: precorrin-2 dehydrogenase (EC 1.3.1.76). Genes: cysG (GMLC_24160, A0A6V8NAK2)
  precorrin-2 + NAD(+) = sirohydrochlorin + NADH + 2 H(+) [RHEA:15613]

Not placed at a step:
Other members. Genes: hemD (GMLC_24200, A0A6V8N8K8)

Pathway: siroheme biosynthesis (porphyrin-containing compound metabolism) in Geomonas limicola.
